Organism: Fragaria vesca
Source: PlantRegMap (part 1 of 2)
Method: promoter scan with the factor's binding motif, no further support

Genes with the motif in their promoter (2049):
gene00090-v1.0-hybrid, gene00092-v1.0-hybrid, gene00100-v1.0-hybrid, gene00104-v1.0-hybrid, gene00125-v1.0-hybrid, gene00143-v1.0-hybrid, gene00165-v1.0-hybrid, gene00213-v1.0-hybrid, gene00214-v1.0-hybrid, gene00226-v1.0-hybrid, gene00229-v1.0-hybrid, gene00230-v1.0-hybrid, gene00235-v1.0-hybrid, gene00236-v1.0-hybrid, gene00239-v1.0-hybrid, gene00255-v1.0-hybrid, gene00273-v1.0-hybrid, gene00274-v1.0-hybrid, gene00295-v1.0-hybrid, gene00304-v1.0-hybrid, gene00340-v1.0-hybrid, gene00389-v1.0-hybrid, gene00403-v1.0-hybrid, gene00404-v1.0-hybrid, gene00411-v1.0-hybrid,
gene00419-v1.0-hybrid, gene00421-v1.0-hybrid, gene00481-v1.0-hybrid, gene00526-v1.0-hybrid, gene00540-v1.0-hybrid, gene00548-v1.0-hybrid, gene00577-v1.0-hybrid, gene00582-v1.0-hybrid, gene00593-v1.0-hybrid, gene00605-v1.0-hybrid, gene00613-v1.0-hybrid, gene00614-v1.0-hybrid, gene00632-v1.0-hybrid, gene00677-v1.0-hybrid, gene00699-v1.0-hybrid, gene00702-v1.0-hybrid, gene00711-v1.0-hybrid, gene00712-v1.0-hybrid, gene00738-v1.0-hybrid, gene00740-v1.0-hybrid, gene00746-v1.0-hybrid, gene00752-v1.0-hybrid, gene00767-v1.0-hybrid, gene00769-v1.0-hybrid, gene00774-v1.0-hybrid,
gene00781-v1.0-hybrid, gene00792-v1.0-hybrid, gene00822-v1.0-hybrid, gene00849-v1.0-hybrid, gene00890-v1.0-hybrid, gene00903-v1.0-hybrid, gene00945-v1.0-hybrid, gene00946-v1.0-hybrid, gene00965-v1.0-hybrid, gene00995-v1.0-hybrid, gene01014-v1.0-hybrid, gene01053-v1.0-hybrid, gene01055-v1.0-hybrid, gene01057-v1.0-hybrid, gene01132-v1.0-hybrid, gene01154-v1.0-hybrid, gene01169-v1.0-hybrid, gene01186-v1.0-hybrid, gene01201-v1.0-hybrid, gene01205-v1.0-hybrid, gene01207-v1.0-hybrid, gene01208-v1.0-hybrid, gene01220-v1.0-hybrid, gene01234-v1.0-hybrid, gene01236-v1.0-hybrid,
gene01260-v1.0-hybrid, gene01261-v1.0-hybrid, gene01277-v1.0-hybrid, gene01278-v1.0-hybrid, gene01280-v1.0-hybrid, gene01324-v1.0-hybrid, gene01326-v1.0-hybrid, gene01331-v1.0-hybrid, gene01336-v1.0-hybrid, gene01349-v1.0-hybrid, gene01351-v1.0-hybrid, gene01389-v1.0-hybrid, gene01440-v1.0-hybrid, gene01441-v1.0-hybrid, gene01451-v1.0-hybrid, gene01470-v1.0-hybrid, gene01474-v1.0-hybrid, gene01487-v1.0-hybrid, gene01509-v1.0-hybrid, gene01512-v1.0-hybrid, gene01537-v1.0-hybrid, gene01558-v1.0-hybrid, gene01563-v1.0-hybrid, gene01603-v1.0-hybrid, gene01624-v1.0-hybrid,
gene01645-v1.0-hybrid, gene01665-v1.0-hybrid, gene01684-v1.0-hybrid, gene01703-v1.0-hybrid, gene01721-v1.0-hybrid, gene01723-v1.0-hybrid, gene01732-v1.0-hybrid, gene01745-v1.0-hybrid, gene01753-v1.0-hybrid, gene01792-v1.0-hybrid, gene01832-v1.0-hybrid, gene01835-v1.0-hybrid, gene01850-v1.0-hybrid, gene01851-v1.0-hybrid, gene01855-v1.0-hybrid, gene01871-v1.0-hybrid, gene01890-v1.0-hybrid, gene01903-v1.0-hybrid, gene01908-v1.0-hybrid, gene01911-v1.0-hybrid, gene01919-v1.0-hybrid, gene01952-v1.0-hybrid, gene01971-v1.0-hybrid, gene01982-v1.0-hybrid, gene01984-v1.0-hybrid,
gene02005-v1.0-hybrid, gene02022-v1.0-hybrid, gene02035-v1.0-hybrid, gene02045-v1.0-hybrid, gene02046-v1.0-hybrid, gene02055-v1.0-hybrid, gene02056-v1.0-hybrid, gene02060-v1.0-hybrid, gene02068-v1.0-hybrid, gene02079-v1.0-hybrid, gene02105-v1.0-hybrid, gene02118-v1.0-hybrid, gene02142-v1.0-hybrid, gene02144-v1.0-hybrid, gene02155-v1.0-hybrid, gene02158-v1.0-hybrid, gene02199-v1.0-hybrid, gene02200-v1.0-hybrid, gene02240-v1.0-hybrid, gene02241-v1.0-hybrid, gene02254-v1.0-hybrid, gene02287-v1.0-hybrid, gene02305-v1.0-hybrid, gene02313-v1.0-hybrid, gene02327-v1.0-hybrid,
gene02373-v1.0-hybrid, gene02376-v1.0-hybrid, gene02388-v1.0-hybrid, gene02394-v1.0-hybrid, gene02399-v1.0-hybrid, gene02402-v1.0-hybrid, gene02405-v1.0-hybrid, gene02413-v1.0-hybrid, gene02443-v1.0-hybrid, gene02454-v1.0-hybrid, gene02461-v1.0-hybrid, gene02469-v1.0-hybrid, gene02472-v1.0-hybrid, gene02488-v1.0-hybrid, gene02489-v1.0-hybrid, gene02491-v1.0-hybrid, gene02492-v1.0-hybrid, gene02506-v1.0-hybrid, gene02513-v1.0-hybrid, gene02564-v1.0-hybrid, gene02568-v1.0-hybrid, gene02579-v1.0-hybrid, gene02596-v1.0-hybrid, gene02653-v1.0-hybrid, gene02681-v1.0-hybrid,
gene02684-v1.0-hybrid, gene02690-v1.0-hybrid, gene02694-v1.0-hybrid, gene02736-v1.0-hybrid, gene03004-v1.0-hybrid, gene03048-v1.0-hybrid, gene03060-v1.0-hybrid, gene03061-v1.0-hybrid, gene03097-v1.0-hybrid, gene03098-v1.0-hybrid, gene03133-v1.0-hybrid, gene03145-v1.0-hybrid, gene03159-v1.0-hybrid, gene03165-v1.0-hybrid, gene03166-v1.0-hybrid, gene03169-v1.0-hybrid, gene03212-v1.0-hybrid, gene03259-v1.0-hybrid, gene03264-v1.0-hybrid, gene03281-v1.0-hybrid, gene03292-v1.0-hybrid, gene03309-v1.0-hybrid, gene03312-v1.0-hybrid, gene03321-v1.0-hybrid, gene03326-v1.0-hybrid,
gene03327-v1.0-hybrid, gene03334-v1.0-hybrid, gene03373-v1.0-hybrid, gene03446-v1.0-hybrid, gene03448-v1.0-hybrid, gene03453-v1.0-hybrid, gene03458-v1.0-hybrid, gene03467-v1.0-hybrid, gene03479-v1.0-hybrid, gene03504-v1.0-hybrid, gene03519-v1.0-hybrid, gene03529-v1.0-hybrid, gene03541-v1.0-hybrid, gene03542-v1.0-hybrid, gene03571-v1.0-hybrid, gene03572-v1.0-hybrid, gene03574-v1.0-hybrid, gene03577-v1.0-hybrid, gene03578-v1.0-hybrid, gene03581-v1.0-hybrid, gene03590-v1.0-hybrid, gene03591-v1.0-hybrid, gene03609-v1.0-hybrid, gene03621-v1.0-hybrid, gene03639-v1.0-hybrid,
gene03668-v1.0-hybrid, gene03675-v1.0-hybrid, gene03704-v1.0-hybrid, gene03710-v1.0-hybrid, gene03715-v1.0-hybrid, gene03724-v1.0-hybrid, gene03739-v1.0-hybrid, gene03745-v1.0-hybrid, gene03750-v1.0-hybrid, gene03752-v1.0-hybrid, gene03757-v1.0-hybrid, gene03788-v1.0-hybrid, gene03807-v1.0-hybrid, gene03836-v1.0-hybrid, gene03840-v1.0-hybrid, gene03851-v1.0-hybrid, gene03873-v1.0-hybrid, gene03897-v1.0-hybrid, gene03898-v1.0-hybrid, gene03899-v1.0-hybrid, gene03900-v1.0-hybrid, gene03913-v1.0-hybrid, gene03914-v1.0-hybrid, gene03915-v1.0-hybrid, gene03916-v1.0-hybrid,
gene03935-v1.0-hybrid, gene03939-v1.0-hybrid, gene03947-v1.0-hybrid, gene03964-v1.0-hybrid, gene04165-v1.0-hybrid, gene04186-v1.0-hybrid, gene04234-v1.0-hybrid, gene04271-v1.0-hybrid, gene04272-v1.0-hybrid, gene04287-v1.0-hybrid, gene04288-v1.0-hybrid, gene04319-v1.0-hybrid, gene04320-v1.0-hybrid, gene04335-v1.0-hybrid, gene04353-v1.0-hybrid, gene04374-v1.0-hybrid, gene04387-v1.0-hybrid, gene04388-v1.0-hybrid, gene04395-v1.0-hybrid, gene04464-v1.0-hybrid, gene04485-v1.0-hybrid, gene04500-v1.0-hybrid, gene04524-v1.0-hybrid, gene04525-v1.0-hybrid, gene04541-v1.0-hybrid,
gene04556-v1.0-hybrid, gene04795-v1.0-hybrid, gene04815-v1.0-hybrid, gene04825-v1.0-hybrid, gene04857-v1.0-hybrid, gene04868-v1.0-hybrid, gene04869-v1.0-hybrid, gene04872-v1.0-hybrid, gene04877-v1.0-hybrid, gene04883-v1.0-hybrid, gene04894-v1.0-hybrid, gene04912-v1.0-hybrid, gene04931-v1.0-hybrid, gene04952-v1.0-hybrid, gene04977-v1.0-hybrid, gene04985-v1.0-hybrid, gene05004-v1.0-hybrid, gene05010-v1.0-hybrid, gene05012-v1.0-hybrid, gene05039-v1.0-hybrid, gene05040-v1.0-hybrid, gene05050-v1.0-hybrid, gene05075-v1.0-hybrid, gene05094-v1.0-hybrid, gene05095-v1.0-hybrid,
gene05107-v1.0-hybrid, gene05111-v1.0-hybrid, gene05129-v1.0-hybrid, gene05177-v1.0-hybrid, gene05198-v1.0-hybrid, gene05224-v1.0-hybrid, gene05235-v1.0-hybrid, gene05241-v1.0-hybrid, gene05261-v1.0-hybrid, gene05266-v1.0-hybrid, gene05267-v1.0-hybrid, gene05269-v1.0-hybrid, gene05272-v1.0-hybrid, gene05278-v1.0-hybrid, gene05315-v1.0-hybrid, gene05318-v1.0-hybrid, gene05352-v1.0-hybrid, gene05370-v1.0-hybrid, gene05381-v1.0-hybrid, gene05464-v1.0-hybrid, gene05499-v1.0-hybrid, gene05500-v1.0-hybrid, gene05530-v1.0-hybrid, gene05549-v1.0-hybrid, gene05550-v1.0-hybrid,
gene05598-v1.0-hybrid, gene05602-v1.0-hybrid, gene05607-v1.0-hybrid, gene05614-v1.0-hybrid, gene05624-v1.0-hybrid, gene05651-v1.0-hybrid, gene05670-v1.0-hybrid, gene05700-v1.0-hybrid, gene05704-v1.0-hybrid, gene05705-v1.0-hybrid, gene05742-v1.0-hybrid, gene05743-v1.0-hybrid, gene05753-v1.0-hybrid, gene05754-v1.0-hybrid, gene05756-v1.0-hybrid, gene05766-v1.0-hybrid, gene05768-v1.0-hybrid, gene05784-v1.0-hybrid, gene05792-v1.0-hybrid, gene05795-v1.0-hybrid, gene05805-v1.0-hybrid, gene05816-v1.0-hybrid, gene05826-v1.0-hybrid, gene05827-v1.0-hybrid, gene05848-v1.0-hybrid,
gene05855-v1.0-hybrid, gene05857-v1.0-hybrid, gene05868-v1.0-hybrid, gene05878-v1.0-hybrid, gene05879-v1.0-hybrid, gene05915-v1.0-hybrid, gene05957-v1.0-hybrid, gene05994-v1.0-hybrid, gene06006-v1.0-hybrid, gene06024-v1.0-hybrid, gene06045-v1.0-hybrid, gene06061-v1.0-hybrid, gene06065-v1.0-hybrid, gene06070-v1.0-hybrid, gene06078-v1.0-hybrid, gene06085-v1.0-hybrid, gene06091-v1.0-hybrid, gene06101-v1.0-hybrid, gene06103-v1.0-hybrid, gene06104-v1.0-hybrid, gene06105-v1.0-hybrid, gene06113-v1.0-hybrid, gene06121-v1.0-hybrid, gene06159-v1.0-hybrid, gene06160-v1.0-hybrid,
gene06164-v1.0-hybrid, gene06166-v1.0-hybrid, gene06297-v1.0-hybrid, gene06313-v1.0-hybrid, gene06322-v1.0-hybrid, gene06362-v1.0-hybrid, gene06371-v1.0-hybrid, gene06419-v1.0-hybrid, gene06457-v1.0-hybrid, gene06497-v1.0-hybrid, gene06508-v1.0-hybrid, gene06509-v1.0-hybrid, gene06511-v1.0-hybrid, gene06514-v1.0-hybrid, gene06518-v1.0-hybrid, gene06523-v1.0-hybrid, gene06525-v1.0-hybrid, gene06532-v1.0-hybrid, gene06534-v1.0-hybrid, gene06547-v1.0-hybrid, gene06560-v1.0-hybrid, gene06561-v1.0-hybrid, gene06567-v1.0-hybrid, gene06578-v1.0-hybrid, gene06584-v1.0-hybrid,
gene06601-v1.0-hybrid, gene06603-v1.0-hybrid, gene06625-v1.0-hybrid, gene06637-v1.0-hybrid, gene06677-v1.0-hybrid, gene06682-v1.0-hybrid, gene06689-v1.0-hybrid, gene06721-v1.0-hybrid, gene06744-v1.0-hybrid, gene06746-v1.0-hybrid, gene06749-v1.0-hybrid, gene06763-v1.0-hybrid, gene06783-v1.0-hybrid, gene06801-v1.0-hybrid, gene06804-v1.0-hybrid, gene06833-v1.0-hybrid, gene06879-v1.0-hybrid, gene06884-v1.0-hybrid, gene06890-v1.0-hybrid, gene06893-v1.0-hybrid, gene06894-v1.0-hybrid, gene06928-v1.0-hybrid, gene07048-v1.0-hybrid, gene07056-v1.0-hybrid, gene07061-v1.0-hybrid,
gene07329-v1.0-hybrid, gene07332-v1.0-hybrid, gene07345-v1.0-hybrid, gene07351-v1.0-hybrid, gene07373-v1.0-hybrid, gene07399-v1.0-hybrid, gene07420-v1.0-hybrid, gene07442-v1.0-hybrid, gene07461-v1.0-hybrid, gene07464-v1.0-hybrid, gene07493-v1.0-hybrid, gene07557-v1.0-hybrid, gene07566-v1.0-hybrid, gene07627-v1.0-hybrid, gene07631-v1.0-hybrid, gene07664-v1.0-hybrid, gene07701-v1.0-hybrid, gene07707-v1.0-hybrid, gene07709-v1.0-hybrid, gene07742-v1.0-hybrid, gene07770-v1.0-hybrid, gene07786-v1.0-hybrid, gene07829-v1.0-hybrid, gene07890-v1.0-hybrid, gene07898-v1.0-hybrid,
gene07915-v1.0-hybrid, gene07928-v1.0-hybrid, gene07929-v1.0-hybrid, gene07937-v1.0-hybrid, gene07961-v1.0-hybrid, gene07962-v1.0-hybrid, gene07994-v1.0-hybrid, gene08194-v1.0-hybrid, gene08195-v1.0-hybrid, gene08211-v1.0-hybrid, gene08217-v1.0-hybrid, gene08218-v1.0-hybrid, gene08243-v1.0-hybrid, gene08249-v1.0-hybrid, gene08266-v1.0-hybrid, gene08287-v1.0-hybrid, gene08293-v1.0-hybrid, gene08369-v1.0-hybrid, gene08374-v1.0-hybrid, gene08375-v1.0-hybrid, gene08379-v1.0-hybrid, gene08423-v1.0-hybrid, gene08432-v1.0-hybrid, gene08445-v1.0-hybrid, gene08446-v1.0-hybrid,
gene08449-v1.0-hybrid, gene08470-v1.0-hybrid, gene08473-v1.0-hybrid, gene08474-v1.0-hybrid, gene08501-v1.0-hybrid, gene08502-v1.0-hybrid, gene08508-v1.0-hybrid, gene08537-v1.0-hybrid, gene08557-v1.0-hybrid, gene08564-v1.0-hybrid, gene08568-v1.0-hybrid, gene08585-v1.0-hybrid, gene08593-v1.0-hybrid, gene08628-v1.0-hybrid, gene08631-v1.0-hybrid, gene08637-v1.0-hybrid, gene08649-v1.0-hybrid, gene08658-v1.0-hybrid, gene08663-v1.0-hybrid, gene08670-v1.0-hybrid, gene08672-v1.0-hybrid, gene08705-v1.0-hybrid, gene08764-v1.0-hybrid, gene08786-v1.0-hybrid, gene08808-v1.0-hybrid,
gene08819-v1.0-hybrid, gene08823-v1.0-hybrid, gene08838-v1.0-hybrid, gene08863-v1.0-hybrid, gene08897-v1.0-hybrid, gene08902-v1.0-hybrid, gene08905-v1.0-hybrid, gene08925-v1.0-hybrid, gene08971-v1.0-hybrid, gene09015-v1.0-hybrid, gene09019-v1.0-hybrid, gene09021-v1.0-hybrid, gene09036-v1.0-hybrid, gene09055-v1.0-hybrid, gene09056-v1.0-hybrid, gene09098-v1.0-hybrid, gene09104-v1.0-hybrid, gene09125-v1.0-hybrid, gene09147-v1.0-hybrid, gene09156-v1.0-hybrid, gene09186-v1.0-hybrid, gene09235-v1.0-hybrid, gene09271-v1.0-hybrid, gene09295-v1.0-hybrid, gene09327-v1.0-hybrid,
gene09336-v1.0-hybrid, gene09369-v1.0-hybrid, gene09370-v1.0-hybrid, gene09388-v1.0-hybrid, gene09392-v1.0-hybrid, gene09433-v1.0-hybrid, gene09435-v1.0-hybrid, gene09436-v1.0-hybrid, gene09460-v1.0-hybrid, gene09463-v1.0-hybrid, gene09512-v1.0-hybrid, gene09535-v1.0-hybrid, gene09556-v1.0-hybrid, gene09558-v1.0-hybrid, gene09563-v1.0-hybrid, gene09567-v1.0-hybrid, gene09597-v1.0-hybrid, gene09598-v1.0-hybrid, gene09602-v1.0-hybrid, gene09614-v1.0-hybrid, gene09624-v1.0-hybrid, gene09625-v1.0-hybrid, gene09664-v1.0-hybrid, gene09666-v1.0-hybrid, gene09697-v1.0-hybrid,
gene09699-v1.0-hybrid, gene09700-v1.0-hybrid, gene09710-v1.0-hybrid, gene09773-v1.0-hybrid, gene09786-v1.0-hybrid, gene09794-v1.0-hybrid, gene09847-v1.0-hybrid, gene09848-v1.0-hybrid, gene09898-v1.0-hybrid, gene09922-v1.0-hybrid, gene09931-v1.0-hybrid, gene09950-v1.0-hybrid, gene09968-v1.0-hybrid, gene10014-v1.0-hybrid, gene10033-v1.0-hybrid, gene10034-v1.0-hybrid, gene10058-v1.0-hybrid, gene10062-v1.0-hybrid, gene10098-v1.0-hybrid, gene10099-v1.0-hybrid, gene10100-v1.0-hybrid, gene10101-v1.0-hybrid, gene10153-v1.0-hybrid, gene10180-v1.0-hybrid, gene10183-v1.0-hybrid,
gene10202-v1.0-hybrid, gene10204-v1.0-hybrid, gene10241-v1.0-hybrid, gene10263-v1.0-hybrid, gene10283-v1.0-hybrid, gene10288-v1.0-hybrid, gene10309-v1.0-hybrid, gene10327-v1.0-hybrid, gene10338-v1.0-hybrid, gene10359-v1.0-hybrid, gene10363-v1.0-hybrid, gene10380-v1.0-hybrid, gene10393-v1.0-hybrid, gene10406-v1.0-hybrid, gene10410-v1.0-hybrid, gene10415-v1.0-hybrid, gene10463-v1.0-hybrid, gene10474-v1.0-hybrid, gene10493-v1.0-hybrid, gene10513-v1.0-hybrid, gene10522-v1.0-hybrid, gene10533-v1.0-hybrid, gene10536-v1.0-hybrid, gene10563-v1.0-hybrid, gene10567-v1.0-hybrid,
gene10605-v1.0-hybrid, gene10617-v1.0-hybrid, gene10618-v1.0-hybrid, gene10639-v1.0-hybrid, gene10651-v1.0-hybrid, gene10664-v1.0-hybrid, gene10668-v1.0-hybrid, gene10679-v1.0-hybrid, gene10690-v1.0-hybrid, gene10703-v1.0-hybrid, gene10738-v1.0-hybrid, gene10739-v1.0-hybrid, gene10743-v1.0-hybrid, gene10752-v1.0-hybrid, gene10769-v1.0-hybrid, gene10772-v1.0-hybrid, gene10774-v1.0-hybrid, gene10775-v1.0-hybrid, gene10792-v1.0-hybrid, gene10795-v1.0-hybrid, gene10806-v1.0-hybrid, gene10817-v1.0-hybrid, gene10818-v1.0-hybrid, gene10826-v1.0-hybrid, gene10839-v1.0-hybrid,
gene10854-v1.0-hybrid, gene10855-v1.0-hybrid, gene10870-v1.0-hybrid, gene10878-v1.0-hybrid, gene10880-v1.0-hybrid, gene10917-v1.0-hybrid, gene10921-v1.0-hybrid, gene10926-v1.0-hybrid, gene10940-v1.0-hybrid, gene10973-v1.0-hybrid, gene10992-v1.0-hybrid, gene11006-v1.0-hybrid, gene11018-v1.0-hybrid, gene11032-v1.0-hybrid, gene11039-v1.0-hybrid, gene11044-v1.0-hybrid, gene11095-v1.0-hybrid, gene11104-v1.0-hybrid, gene11107-v1.0-hybrid, gene11112-v1.0-hybrid, gene11119-v1.0-hybrid, gene11132-v1.0-hybrid, gene11178-v1.0-hybrid, gene11212-v1.0-hybrid, gene11213-v1.0-hybrid,
gene11215-v1.0-hybrid, gene11216-v1.0-hybrid, gene11247-v1.0-hybrid, gene11264-v1.0-hybrid, gene11266-v1.0-hybrid, gene11282-v1.0-hybrid, gene11301-v1.0-hybrid, gene11305-v1.0-hybrid, gene11307-v1.0-hybrid, gene11311-v1.0-hybrid, gene11331-v1.0-hybrid, gene11341-v1.0-hybrid, gene11349-v1.0-hybrid, gene11380-v1.0-hybrid, gene11407-v1.0-hybrid, gene11408-v1.0-hybrid, gene11469-v1.0-hybrid, gene11507-v1.0-hybrid, gene11509-v1.0-hybrid, gene11510-v1.0-hybrid, gene11520-v1.0-hybrid, gene11536-v1.0-hybrid, gene11537-v1.0-hybrid, gene11541-v1.0-hybrid, gene11542-v1.0-hybrid,
gene11548-v1.0-hybrid, gene11559-v1.0-hybrid, gene11563-v1.0-hybrid, gene11580-v1.0-hybrid, gene11682-v1.0-hybrid, gene11705-v1.0-hybrid, gene11706-v1.0-hybrid, gene11726-v1.0-hybrid, gene11747-v1.0-hybrid, gene11748-v1.0-hybrid, gene11752-v1.0-hybrid, gene11763-v1.0-hybrid, gene11769-v1.0-hybrid, gene11779-v1.0-hybrid, gene11810-v1.0-hybrid, gene11829-v1.0-hybrid, gene11830-v1.0-hybrid, gene11843-v1.0-hybrid, gene11848-v1.0-hybrid, gene11855-v1.0-hybrid, gene11913-v1.0-hybrid, gene11920-v1.0-hybrid, gene11945-v1.0-hybrid, gene11960-v1.0-hybrid, gene11961-v1.0-hybrid,
gene11966-v1.0-hybrid, gene12012-v1.0-hybrid, gene12016-v1.0-hybrid, gene12019-v1.0-hybrid, gene12039-v1.0-hybrid, gene12040-v1.0-hybrid, gene12041-v1.0-hybrid, gene12043-v1.0-hybrid, gene12049-v1.0-hybrid, gene12052-v1.0-hybrid, gene12053-v1.0-hybrid, gene12056-v1.0-hybrid, gene12058-v1.0-hybrid, gene12095-v1.0-hybrid, gene12128-v1.0-hybrid, gene12143-v1.0-hybrid, gene12171-v1.0-hybrid, gene12177-v1.0-hybrid, gene12195-v1.0-hybrid, gene12197-v1.0-hybrid, gene12198-v1.0-hybrid, gene12223-v1.0-hybrid, gene12231-v1.0-hybrid, gene12250-v1.0-hybrid, gene12272-v1.0-hybrid,
gene12284-v1.0-hybrid, gene12296-v1.0-hybrid, gene12319-v1.0-hybrid, gene12344-v1.0-hybrid, gene12371-v1.0-hybrid, gene12374-v1.0-hybrid, gene12426-v1.0-hybrid, gene12461-v1.0-hybrid, gene12489-v1.0-hybrid, gene12501-v1.0-hybrid, gene12502-v1.0-hybrid, gene12511-v1.0-hybrid, gene12525-v1.0-hybrid, gene12540-v1.0-hybrid, gene12597-v1.0-hybrid, gene12627-v1.0-hybrid, gene12630-v1.0-hybrid, gene12634-v1.0-hybrid, gene12635-v1.0-hybrid, gene12648-v1.0-hybrid, gene12685-v1.0-hybrid, gene12699-v1.0-hybrid, gene12705-v1.0-hybrid, gene12723-v1.0-hybrid, gene12728-v1.0-hybrid,
gene12732-v1.0-hybrid, gene12737-v1.0-hybrid, gene12741-v1.0-hybrid, gene12762-v1.0-hybrid, gene12767-v1.0-hybrid, gene12768-v1.0-hybrid, gene12790-v1.0-hybrid, gene12811-v1.0-hybrid, gene12829-v1.0-hybrid, gene12846-v1.0-hybrid, gene12876-v1.0-hybrid, gene12880-v1.0-hybrid, gene12890-v1.0-hybrid, gene12922-v1.0-hybrid, gene12928-v1.0-hybrid, gene12932-v1.0-hybrid, gene12934-v1.0-hybrid, gene12936-v1.0-hybrid, gene12968-v1.0-hybrid, gene12970-v1.0-hybrid, gene12974-v1.0-hybrid, gene12980-v1.0-hybrid, gene12990-v1.0-hybrid, gene12993-v1.0-hybrid, gene13021-v1.0-hybrid,
gene13022-v1.0-hybrid, gene13031-v1.0-hybrid, gene13037-v1.0-hybrid, gene13044-v1.0-hybrid, gene13047-v1.0-hybrid, gene13059-v1.0-hybrid, gene13060-v1.0-hybrid, gene13197-v1.0-hybrid, gene13210-v1.0-hybrid, gene13249-v1.0-hybrid, gene13250-v1.0-hybrid, gene13256-v1.0-hybrid, gene13257-v1.0-hybrid, gene13260-v1.0-hybrid, gene13261-v1.0-hybrid, gene13284-v1.0-hybrid, gene13302-v1.0-hybrid, gene13305-v1.0-hybrid, gene13310-v1.0-hybrid, gene13318-v1.0-hybrid, gene13332-v1.0-hybrid, gene13341-v1.0-hybrid, gene13351-v1.0-hybrid, gene13366-v1.0-hybrid, gene13371-v1.0-hybrid,
gene13388-v1.0-hybrid, gene13412-v1.0-hybrid, gene13458-v1.0-hybrid, gene13476-v1.0-hybrid, gene13481-v1.0-hybrid, gene13497-v1.0-hybrid, gene13504-v1.0-hybrid, gene13505-v1.0-hybrid, gene13536-v1.0-hybrid, gene13538-v1.0-hybrid, gene13539-v1.0-hybrid, gene13557-v1.0-hybrid, gene13561-v1.0-hybrid, gene13569-v1.0-hybrid, gene13575-v1.0-hybrid, gene13576-v1.0-hybrid, gene13588-v1.0-hybrid, gene13595-v1.0-hybrid, gene13606-v1.0-hybrid, gene13610-v1.0-hybrid, gene13622-v1.0-hybrid, gene13624-v1.0-hybrid, gene13625-v1.0-hybrid, gene13636-v1.0-hybrid, gene13675-v1.0-hybrid,
gene13680-v1.0-hybrid, gene13703-v1.0-hybrid, gene13704-v1.0-hybrid, gene13730-v1.0-hybrid, gene13734-v1.0-hybrid, gene13776-v1.0-hybrid, gene13788-v1.0-hybrid, gene13790-v1.0-hybrid, gene13801-v1.0-hybrid, gene13832-v1.0-hybrid, gene13846-v1.0-hybrid, gene13847-v1.0-hybrid, gene13857-v1.0-hybrid, gene13877-v1.0-hybrid, gene13883-v1.0-hybrid, gene13897-v1.0-hybrid, gene13920-v1.0-hybrid, gene13921-v1.0-hybrid, gene13922-v1.0-hybrid, gene13924-v1.0-hybrid, gene13929-v1.0-hybrid, gene13952-v1.0-hybrid, gene13959-v1.0-hybrid, gene13968-v1.0-hybrid, gene13997-v1.0-hybrid,
gene14005-v1.0-hybrid, gene14006-v1.0-hybrid, gene14007-v1.0-hybrid, gene14032-v1.0-hybrid, gene14059-v1.0-hybrid, gene14085-v1.0-hybrid, gene14102-v1.0-hybrid, gene14109-v1.0-hybrid, gene14146-v1.0-hybrid, gene14199-v1.0-hybrid, gene14201-v1.0-hybrid, gene14252-v1.0-hybrid, gene14254-v1.0-hybrid, gene14257-v1.0-hybrid, gene14272-v1.0-hybrid, gene14297-v1.0-hybrid, gene14367-v1.0-hybrid, gene14379-v1.0-hybrid, gene14387-v1.0-hybrid, gene14396-v1.0-hybrid, gene14424-v1.0-hybrid, gene14436-v1.0-hybrid, gene14441-v1.0-hybrid, gene14446-v1.0-hybrid, gene14456-v1.0-hybrid,
gene14457-v1.0-hybrid, gene14478-v1.0-hybrid, gene14488-v1.0-hybrid, gene14489-v1.0-hybrid, gene14522-v1.0-hybrid, gene14591-v1.0-hybrid, gene14636-v1.0-hybrid, gene14638-v1.0-hybrid, gene14673-v1.0-hybrid, gene14675-v1.0-hybrid, gene14718-v1.0-hybrid, gene14721-v1.0-hybrid, gene14728-v1.0-hybrid, gene14735-v1.0-hybrid, gene14736-v1.0-hybrid, gene14751-v1.0-hybrid, gene14762-v1.0-hybrid, gene14785-v1.0-hybrid, gene14788-v1.0-hybrid, gene14792-v1.0-hybrid, gene14794-v1.0-hybrid, gene14801-v1.0-hybrid, gene14827-v1.0-hybrid, gene14846-v1.0-hybrid, gene14879-v1.0-hybrid,
gene14884-v1.0-hybrid, gene14895-v1.0-hybrid, gene14933-v1.0-hybrid, gene14941-v1.0-hybrid, gene14974-v1.0-hybrid, gene15025-v1.0-hybrid, gene15034-v1.0-hybrid, gene15064-v1.0-hybrid, gene15077-v1.0-hybrid, gene15093-v1.0-hybrid, gene15115-v1.0-hybrid, gene15126-v1.0-hybrid, gene15130-v1.0-hybrid, gene15154-v1.0-hybrid, gene15163-v1.0-hybrid, gene15172-v1.0-hybrid, gene15199-v1.0-hybrid, gene15223-v1.0-hybrid, gene15224-v1.0-hybrid, gene15225-v1.0-hybrid, gene15263-v1.0-hybrid, gene15269-v1.0-hybrid, gene15300-v1.0-hybrid, gene15305-v1.0-hybrid, gene15321-v1.0-hybrid,
gene15334-v1.0-hybrid, gene15342-v1.0-hybrid, gene15350-v1.0-hybrid, gene15411-v1.0-hybrid, gene15418-v1.0-hybrid, gene15470-v1.0-hybrid, gene15504-v1.0-hybrid, gene15526-v1.0-hybrid, gene15559-v1.0-hybrid, gene15580-v1.0-hybrid, gene15581-v1.0-hybrid, gene15619-v1.0-hybrid, gene15677-v1.0-hybrid, gene15710-v1.0-hybrid, gene15711-v1.0-hybrid, gene15712-v1.0-hybrid, gene15739-v1.0-hybrid, gene15751-v1.0-hybrid, gene15752-v1.0-hybrid, gene15753-v1.0-hybrid, gene15759-v1.0-hybrid, gene15761-v1.0-hybrid, gene15771-v1.0-hybrid, gene15783-v1.0-hybrid, gene15811-v1.0-hybrid,
gene15823-v1.0-hybrid, gene15892-v1.0-hybrid, gene15907-v1.0-hybrid, gene15931-v1.0-hybrid, gene15941-v1.0-hybrid, gene15942-v1.0-hybrid, gene15959-v1.0-hybrid, gene15962-v1.0-hybrid, gene15986-v1.0-hybrid, gene16010-v1.0-hybrid, gene16018-v1.0-hybrid, gene16027-v1.0-hybrid, gene16028-v1.0-hybrid, gene16061-v1.0-hybrid, gene16062-v1.0-hybrid, gene16144-v1.0-hybrid, gene16145-v1.0-hybrid, gene16150-v1.0-hybrid, gene16152-v1.0-hybrid, gene16162-v1.0-hybrid, gene16174-v1.0-hybrid, gene16197-v1.0-hybrid, gene16218-v1.0-hybrid, gene16237-v1.0-hybrid, gene16269-v1.0-hybrid,
gene16314-v1.0-hybrid, gene16344-v1.0-hybrid, gene16355-v1.0-hybrid, gene16413-v1.0-hybrid, gene16415-v1.0-hybrid, gene16431-v1.0-hybrid, gene16434-v1.0-hybrid, gene16453-v1.0-hybrid, gene16478-v1.0-hybrid, gene16482-v1.0-hybrid, gene16500-v1.0-hybrid, gene16504-v1.0-hybrid, gene16508-v1.0-hybrid, gene16509-v1.0-hybrid, gene16527-v1.0-hybrid, gene16582-v1.0-hybrid, gene16607-v1.0-hybrid, gene16611-v1.0-hybrid, gene16624-v1.0-hybrid, gene16633-v1.0-hybrid, gene16634-v1.0-hybrid, gene16637-v1.0-hybrid, gene16694-v1.0-hybrid, gene16696-v1.0-hybrid, gene16702-v1.0-hybrid,
gene16717-v1.0-hybrid, gene16728-v1.0-hybrid, gene16757-v1.0-hybrid, gene16794-v1.0-hybrid, gene16807-v1.0-hybrid, gene16816-v1.0-hybrid, gene16817-v1.0-hybrid, gene16822-v1.0-hybrid, gene16837-v1.0-hybrid, gene16922-v1.0-hybrid, gene16923-v1.0-hybrid, gene16924-v1.0-hybrid, gene16945-v1.0-hybrid, gene16947-v1.0-hybrid, gene16950-v1.0-hybrid, gene16955-v1.0-hybrid, gene16970-v1.0-hybrid, gene17001-v1.0-hybrid, gene17041-v1.0-hybrid, gene17059-v1.0-hybrid, gene17060-v1.0-hybrid, gene17078-v1.0-hybrid, gene17084-v1.0-hybrid, gene17086-v1.0-hybrid, gene17091-v1.0-hybrid

Regulon: gene11145-v1.0-hybrid targets
